Lysine biosynthesis in Candidatus Vidania fulgoroideae OLIH

Genome GCA_003391315.1 (Betaproteobacteria); 7 of 12 orthologous groups present.

- MetL1, Aspartate kinase (COG0527; EC 2.7.2.4): C9I84_037 (AXN02443.1, 347 aa)
- Asd, Aspartate-semialdehyde dehydrogenase (COG0136; EC 1.2.1.11): C9I84_065 (AXN02467.1, 333 aa)
- DapA, 4-hydroxy-tetrahydrodipicolinate synthase (COG0329; EC 4.3.3.7): C9I84_035 (AXN02441.1, 285 aa)
- DapB, 4-hydroxy-tetrahydrodipicolinate reductase (COG0289; EC 1.17.1.8): C9I84_139 (AXN02526.1, 207 aa)
- DapD, Tetrahydrodipicolinate N-succinyltransferase (COG2171; EC 2.3.1.117): C9I84_114 (AXN02502.1, 266 aa)
- DapF, Diaminopimelate epimerase (COG0253; EC 5.1.1.7): C9I84_021 (AXN02428.1, 310 aa)
- LysA, Diaminopimelate decarboxylase (COG0019; EC 4.1.1.20): C9I84_179 (AXN02561.1, 386 aa)
Not found in this genome: AbgB (COG1473), ARO8 (COG1167), LysX (COG0189), Lys2b (COG3320), Saccharopine reductase (COG1748)
